Predicted complex ALPK2-HYPK-IRF5-NAA10 and others
Organism: Homo sapiens
Complex Portal accession: CPX-21943

Components:
- NAA10 (N-alpha-acetyltransferase 10, UniProt P41227)
- IRF5 (Interferon regulatory factor 5, UniProt Q13568)
- NAA16 (N-alpha-acetyltransferase 16, NatA auxiliary subunit, UniProt Q6N069)
- ALPK2 (Alpha-protein kinase 2, UniProt Q86TB3)
- NAA11 (N-alpha-acetyltransferase 11, UniProt Q9BSU3)
- NAA15 (N-alpha-acetyltransferase 15, NatA auxiliary subunit, UniProt Q9BXJ9)
- NAA50 (N-alpha-acetyltransferase 50, UniProt Q9GZZ1)
- HYPK (Huntingtin-interacting protein K, UniProt Q9NX55)

hu.MAP: huMAP3_10987.1
Evidence: machine learning method evidence used in automatic assertion (ECO:0008004)